Transport, periplasmatic in Schwartzia succinivorans DSM 10502
Subsystem of AGORA2 Schwartzia succinivorans DSM 10502, a genome-scale metabolic model of Schwartzia succinivorans DSM 10502, version 2.01. It holds 203 reactions.

1. meso-2,6-Diaminoheptanedioate diffusion extracellular to periplasm (26DAP_Mtex)
   meso-2,6-Diaminoheptanedioate [extracellular space] <-> meso-2,6-Diaminoheptanedioate [periplasm]

2. M-diaminopimelic acid ABC transport, periplasmatic (DAPabcpp)
   meso-2,6-Diaminoheptanedioate [periplasm] + ATP [cytosol] + Water [cytosol] -> meso-2,6-Diaminoheptanedioate [cytosol] + ADP [cytosol] + proton [cytosol] + hydrogenphosphate [cytosol]

3. N-acetyl-D-glucosamine diffusion extracellular to periplasm (ACGAMtex)
   N-acetyl-D-glucosamine [extracellular space] <-> N-acetyl-D-glucosamine [periplasm]

4. N-Acetyl-D-glucosamine transport via PEP:Pyr PTS, periplasmatic (ACGAptspp)
   N-acetyl-D-glucosamine [periplasm] + Phosphoenolpyruvate [cytosol] -> N-acetyl-D-glucosamine 6-phosphate(2-) [cytosol] + Pyruvate [cytosol]

5. Adenosylcobalamin diffusion extracellular to periplasm (ADOCBLtex)
   Adenosylcobalamin [extracellular space] <-> Adenosylcobalamin [periplasm]

6. Adenosylcobalamin transport via ABC system, periplasmatic (ADOCBLabcpp)
   Adenosylcobalamin [periplasm] + ATP [cytosol] + Water [cytosol] -> Adenosylcobalamin [cytosol] + ADP [cytosol] + proton [cytosol] + hydrogenphosphate [cytosol]

7. 2-Oxoglutarate diffusion extracellular to periplasm (AKGtex)
   2-Oxoglutarate [extracellular space] <-> 2-Oxoglutarate [periplasm]

8. 2-oxoglutarate reversible transport via symport, periplasmatic (AKGt2rpp)
   2-Oxoglutarate [periplasm] + proton [periplasm] <-> 2-Oxoglutarate [cytosol] + proton [cytosol]

9. L-alanyl-L-aspartate diffusion extracellular to periplasm (ALAASPtex)
   L-alanyl-L-aspartate [extracellular space] <-> L-alanyl-L-aspartate [periplasm]

10. L-alanyl-L-aspartate transport via ABC system, periplasmatic (ALAASPabcpp)
   L-alanyl-L-aspartate [periplasm] + ATP [cytosol] + Water [cytosol] -> ADP [cytosol] + L-alanyl-L-aspartate [cytosol] + proton [cytosol] + hydrogenphosphate [cytosol]

11. L-alanyl-L-glutamine diffusion extracellular to periplasm (ALAGLNtex)
   L-alanyl-L-glutamine [extracellular space] <-> L-alanyl-L-glutamine [periplasm]

12. L-alanyl-L-glutamine transport via ABC system, periplasmatic (ALAGLNabcpp)
   L-alanyl-L-glutamine [periplasm] + ATP [cytosol] + Water [cytosol] -> ADP [cytosol] + L-alanyl-L-glutamine [cytosol] + proton [cytosol] + hydrogenphosphate [cytosol]

13. L-alanyl-L-glutamate diffusion extracellular to periplasm (ALAGLUtex)
   L-alanyl-L-glutamate [extracellular space] <-> L-alanyl-L-glutamate [periplasm]

14. L-alanyl-L-glutamate transport via ABC system, periplasmatic (ALAGLUabcpp)
   L-alanyl-L-glutamate [periplasm] + ATP [cytosol] + Water [cytosol] -> ADP [cytosol] + L-alanyl-L-glutamate [cytosol] + proton [cytosol] + hydrogenphosphate [cytosol]

15. L-alanylglycine diffusion extracellular to periplasm (ALAGLYtex)
   L-alanylglycine [extracellular space] <-> L-alanylglycine [periplasm]

16. L-alanylglycine transport via ABC system, periplasmatic (ALAGLYabcpp)
   L-alanylglycine [periplasm] + ATP [cytosol] + Water [cytosol] -> ADP [cytosol] + L-alanylglycine [cytosol] + proton [cytosol] + hydrogenphosphate [cytosol]

17. L-alanyl-L-histidine diffusion extracellular to periplasm (ALAHIStex)
   L-alanyl-L-histidine [extracellular space] <-> L-alanyl-L-histidine [periplasm]

18. L-alanyl-L-histidine transport via ABC system, periplasmatic (ALAHISabcpp)
   L-alanyl-L-histidine [periplasm] + ATP [cytosol] + Water [cytosol] -> ADP [cytosol] + L-alanyl-L-histidine [cytosol] + proton [cytosol] + hydrogenphosphate [cytosol]

19. L-alanyl-L-leucine diffusion extracellular to periplasm (ALALEUtex)
   L-alanyl-L-leucine [extracellular space] <-> L-alanyl-L-leucine [periplasm]

20. L-alanyl-L-leucine transport via ABC system, periplasmatic (ALALEUabcpp)
   L-alanyl-L-leucine [periplasm] + ATP [cytosol] + Water [cytosol] -> ADP [cytosol] + L-alanyl-L-leucine [cytosol] + proton [cytosol] + hydrogenphosphate [cytosol]

21. L-alanyl-L-threonine diffusion extracellular to periplasm (ALATHRtex)
   L-alanyl-L-threonine [extracellular space] <-> L-alanyl-L-threonine [periplasm]

22. L-alanyl-L-threonine transport via ABC system, periplasmatic (ALATHRabcpp)
   L-alanyl-L-threonine [periplasm] + ATP [cytosol] + Water [cytosol] -> ADP [cytosol] + L-alanyl-L-threonine [cytosol] + proton [cytosol] + hydrogenphosphate [cytosol]

23. D-alanine diffusion extracellular to periplasm (ALA_Dtex)
   D-alanine [extracellular space] <-> D-alanine [periplasm]

24. D-Alanine Transport via Proton Symport, periplasmatic (DALAt2rpp)
   D-alanine [periplasm] + proton [periplasm] <-> D-alanine [cytosol] + proton [cytosol]

25. L-alanine diffusion extracellular to periplasm (ALA_Ltex)
   L-alanine [extracellular space] <-> L-alanine [periplasm]

26. L-alanine transport in via proton symport, periplasmatic (ALAt2pp)
   L-alanine [periplasm] + proton [periplasm] -> L-alanine [cytosol] + proton [cytosol]

27. Alanine-Sodium symporter, periplasmatic (ALAt4rpp)
   L-alanine [periplasm] + Sodium [periplasm] <-> L-alanine [cytosol] + Sodium [cytosol]

28. L-arabinose diffusion extracellular to periplasm (ARAB_Ltex)
   L-arabinose [extracellular space] <-> L-arabinose [periplasm]

29. L-arabinose transport via ABC system, periplasmatic (ARBabcpp), EC 3.6.3.17
   L-arabinose [periplasm] + ATP [cytosol] + Water [cytosol] -> ADP [cytosol] + L-arabinose [cytosol] + proton [cytosol] + hydrogenphosphate [cytosol]

30. Arbutin diffusion extracellular to periplasm (ARBTtex)
   Arbutin [extracellular space] <-> Arbutin [periplasm]

31. arbutin transport via PEP:Pyr PTS, periplasmatic (ARBTptspp)
   Arbutin [periplasm] + Phosphoenolpyruvate [cytosol] -> Arbutin 6-phosphate [cytosol] + Pyruvate [cytosol]

32. Biotin diffusion extracellular to periplasm (BTNtex)
   Biotin [extracellular space] <-> Biotin [periplasm]

33. Biotin transport via ABC system, periplasmatic (BTNabcpp)
   ATP [cytosol] + Biotin [periplasm] + Water [cytosol] -> ADP [cytosol] + Biotin [cytosol] + proton [cytosol] + hydrogenphosphate [cytosol]

34. Benzamide transport via proton symport, periplasm (BZAMt2rpp)
   Benzamide [periplasm] + proton [periplasm] <-> Benzamide [cytosol] + proton [cytosol]

35. beta-glucuronidase reaction product export Benzoate, periplasmatic (BZtepp)
   benzoate [cytosol] -> benzoate [periplasm]

36. benzoate diffusion extracellular to periplasm (BZtex)
   benzoate [extracellular space] <-> benzoate [periplasm]

37. calcium(2+) diffusion extracellular to periplasm (CA2tex), EC 3.6.3.8
   calcium(2+) [extracellular space] <-> calcium(2+) [periplasm]

38. Calcium transport via proton antiport, irreversible, periplasmatic (CAt4ipp)
   calcium(2+) [periplasm] + proton [cytosol] -> calcium(2+) [cytosol] + proton [periplasm]

39. Cob(I)alamin diffusion extracellular to periplasm (CBL1tex)
   Cob(I)alamin [extracellular space] <-> Cob(I)alamin [periplasm]

40. Cob(1)alamin transport via ABC system, periplasmatic (CBL1abcpp), EC 3.6.3.33
   ATP [cytosol] + Cob(I)alamin [periplasm] + Water [cytosol] -> ADP [cytosol] + Cob(I)alamin [cytosol] + proton [cytosol] + hydrogenphosphate [cytosol]

41. Cob(II)alamin diffusion extracellular to periplasm (CBL2tex)
   Cob(II)alamin [extracellular space] <-> Cob(II)alamin [periplasm]

42. Cob(II)alamin transport via ABC system, periplasmatic (CBL2abcpp)
   ATP [cytosol] + Cob(II)alamin [periplasm] + Water [cytosol] -> ADP [cytosol] + Cob(II)alamin [cytosol] + proton [cytosol] + hydrogenphosphate [cytosol]

43. cadmium transport out via ABC system, periplasmatic (CD2abc1pp)
   ATP [cytosol] + Cadmium [cytosol] + Water [cytosol] -> ADP [cytosol] + Cadmium [periplasm] + proton [cytosol] + hydrogenphosphate [cytosol]

44. cadmium transport out via antiport, reversible, periplasmatic (CD2t6rpp)
   Cadmium [cytosol] + proton [periplasm] + potassium [periplasm] <-> Cadmium [periplasm] + proton [cytosol] + potassium [cytosol]

45. Cadmium diffusion extracellular to periplasm (CD2tex)
   Cadmium [extracellular space] <-> Cadmium [periplasm]

46. potassium transport via uniport reversible (facilitated diffusion), periplasmatic (Kt1rpp)
   potassium [periplasm] <-> potassium [cytosol]

47. potassium proton antiporter irreversible, periplasmatic (Kt3pp)
   proton [periplasm] + potassium [cytosol] -> proton [cytosol] + potassium [periplasm]

48. potassium diffusion extracellular to periplasm (Ktex)
   potassium [extracellular space] <-> potassium [periplasm]

49. ZN2t4, periplasmatic (ZN2t4pp)
   proton [periplasm] + potassium [periplasm] + Zinc [cytosol] <-> proton [cytosol] + potassium [cytosol] + Zinc [periplasm]

50. Zinc diffusion extracellular to periplasm (ZN2tex)
   Zinc [extracellular space] <-> Zinc [periplasm]

51. zinc transport via ABC system, periplasmatic (ZNabcpp), EC 3.6.3.5
   ATP [cytosol] + Water [cytosol] + Zinc [periplasm] -> ADP [cytosol] + proton [cytosol] + hydrogenphosphate [cytosol] + Zinc [cytosol]

52. L-cysteinylglycine diffusion extracellular to periplasm (CGLYtex)
   L-cysteinylglycine [extracellular space] <-> L-cysteinylglycine [periplasm]

53. L-cysteinylglycine transport via ABC system, periplasmatic (CGLYabcpp)
   ATP [cytosol] + L-cysteinylglycine [periplasm] + Water [cytosol] -> ADP [cytosol] + L-cysteinylglycine [cytosol] + proton [cytosol] + hydrogenphosphate [cytosol]

54. Chloride diffusion extracellular to periplasm (CLtex)
   Chloride [extracellular space] <-> Chloride [periplasm]

55. Major Facilitator(MFS) TCDB:2.A.1.14.6, periplasmatic (r2137pp)
   Chloride [periplasm] <-> Chloride [cytosol]

56. carbon dioxide diffusion extracellular to periplasm (CO2tex)
   Carbon dioxide [extracellular space] <-> Carbon dioxide [periplasm]

57. CO2 Transporter via Diffusion, periplasmatic (CO2tpp)
   Carbon dioxide [periplasm] <-> Carbon dioxide [cytosol]

58. Co2+ diffusion extracellular to periplasm (COBALT2tex)
   Co2+ [extracellular space] <-> Co2+ [periplasm]

59. cobalt transport in/out via permease (no H+), periplasmatic (COBALTt5pp)
   Co2+ [cytosol] <-> Co2+ [periplasm]

60. chromate transport out via proton antiport, periplasmatic (CRO4t3pp)
   chromate [cytosol] + proton [periplasm] <-> chromate [periplasm] + proton [cytosol]

61. chromate diffusion extracellular to periplasm (CRO4tex)
   chromate [extracellular space] <-> chromate [periplasm]

62. Cu2+ diffusion extracellular to periplasm (CU2tex)
   Cu2+ [extracellular space] <-> Cu2+ [periplasm]

63. Copper transport via ABC system, periplasmatic (Cuabcpp)
   ATP [cytosol] + Cu2+ [periplasm] + Water [cytosol] -> ADP [cytosol] + Cu2+ [cytosol] + proton [cytosol] + hydrogenphosphate [cytosol]

64. Copper export via ATPase, periplasmatic (Cut1pp)
   ATP [cytosol] + Cu2+ [cytosol] + Water [cytosol] -> ADP [cytosol] + Cu2+ [periplasm] + proton [cytosol] + hydrogenphosphate [cytosol]

65. Fe2+ diffusion extracellular to periplasm (FE2tex)
   Fe2+ [extracellular space] <-> Fe2+ [periplasm]

66. iron (II) transport via ABC system, periplasmatic (FE2abcpp)
   ATP [cytosol] + Fe2+ [periplasm] + Water [cytosol] -> ADP [cytosol] + Fe2+ [cytosol] + proton [cytosol] + hydrogenphosphate [cytosol]

67. Fe3+ diffusion extracellular to periplasm (FE3tex)
   Fe3+ [extracellular space] <-> Fe3+ [periplasm]

68. iron (III) transport via ABC system, periplasmatic (FE3abcpp), EC 3.6.3.30
   ATP [cytosol] + Fe3+ [periplasm] + Water [cytosol] -> ADP [cytosol] + Fe3+ [cytosol] + proton [cytosol] + hydrogenphosphate [cytosol]

69. D-Fructose diffusion extracellular to periplasm (FRUtex)
   D-Fructose [extracellular space] <-> D-Fructose [periplasm]

70. D-fructose transport via PEP:Pyr PTS, periplasmatic (FRUptspp)
   D-Fructose [periplasm] + Phosphoenolpyruvate [cytosol] -> D-Fructose 1-phosphate [cytosol] + Pyruvate [cytosol]

71. Fumarate diffusion extracellular to periplasm (FUMtex)
   Fumarate [extracellular space] <-> Fumarate [periplasm]

72. fumarate reversible transport via symport, periplasmatic (FUMt2rpp)
   Fumarate [periplasm] + proton [periplasm] <-> Fumarate [cytosol] + proton [cytosol]

73. galactitol diffusion extracellular to periplasm (GALTtex)
   galactitol [extracellular space] <-> galactitol [periplasm]

74. Galactitol transport via PEP:Pyr PTS, periplasmatic (GALTptspp)
   galactitol [periplasm] + Phosphoenolpyruvate [cytosol] -> Galactitol 1-phosphate [cytosol] + Pyruvate [cytosol]

75. D-Glucosamine diffusion extracellular to periplasm (GAMtex)
   D-Glucosamine [extracellular space] <-> D-Glucosamine [periplasm]

76. D-glucosamine transport via PEP:Pyr PTS, periplasmatic (GAMptspp)
   D-Glucosamine [periplasm] + Phosphoenolpyruvate [cytosol] -> D-Glucosamine 6-phosphate [cytosol] + Pyruvate [cytosol]

77. glycolaldehyde diffusion extracellular to periplasm (GCALDtex)
   glycolaldehyde [extracellular space] <-> glycolaldehyde [periplasm]

78. Glycoaldehydye reversible transport, periplasmatic (GCALDtpp)
   glycolaldehyde [periplasm] <-> glycolaldehyde [cytosol]

79. D-glucose diffusion extracellular to periplasm (GLC_Dtex)
   D-glucose [extracellular space] <-> D-glucose [periplasm]

80. D-glucose transport via PEP:Pyr PTS, periplasmatic (GLCptspp)
   D-glucose [periplasm] + Phosphoenolpyruvate [cytosol] -> D-Glucose 6-phosphate [cytosol] + Pyruvate [cytosol]

81. L-glutamine diffusion extracellular to periplasm (GLN_Ltex)
   L-glutamine [extracellular space] <-> L-glutamine [periplasm]

82. L-glutamine transport via ABC system, periplasmatic (GLNabcpp), EC 3.6.3.21
   ATP [cytosol] + L-glutamine [periplasm] + Water [cytosol] -> ADP [cytosol] + L-glutamine [cytosol] + proton [cytosol] + hydrogenphosphate [cytosol]

83. L-glutamate diffusion extracellular to periplasm (GLU_Ltex)
   L-glutamate [extracellular space] <-> L-glutamate [periplasm]

84. L-glutamate transport via proton symport, reversible, periplasmatic (GLUt2rpp)
   L-glutamate [periplasm] + proton [periplasm] <-> L-glutamate [cytosol] + proton [cytosol]

85. Major Facilitator (Mfs) Tcdb:2.A.18.6.3, periplasmatic (r1144pp)
   L-glutamate [periplasm] + Sodium [periplasm] -> L-glutamate [cytosol] + Sodium [cytosol]

86. Glycyl-L-asparagine diffusion extracellular to periplasm (GLYASNtex)
   Glycyl-L-asparagine [extracellular space] <-> Glycyl-L-asparagine [periplasm]

87. Glycyl-L-asparagine transport via ABC system, periplasmatic (GLYASNabcpp)
   ATP [cytosol] + Glycyl-L-asparagine [periplasm] + Water [cytosol] -> ADP [cytosol] + Glycyl-L-asparagine [cytosol] + proton [cytosol] + hydrogenphosphate [cytosol]

88. Glycyl-L-aspartate diffusion extracellular to periplasm (GLYASPtex)
   Glycyl-L-aspartate [extracellular space] <-> Glycyl-L-aspartate [periplasm]

89. Glycyl-L-aspartate transport via ABC system, periplasmatic (GLYASPabcpp)
   ATP [cytosol] + Glycyl-L-aspartate [periplasm] + Water [cytosol] -> ADP [cytosol] + Glycyl-L-aspartate [cytosol] + proton [cytosol] + hydrogenphosphate [cytosol]

90. Gly-Cys diffusion extracellular to periplasm (GLYCYStex)
   Gly-Cys [extracellular space] <-> Gly-Cys [periplasm]

91. Gly-Cys ABC transporter, periplasmatic (GLYCYSabcpp)
   ATP [cytosol] + Gly-Cys [periplasm] + Water [cytosol] -> ADP [cytosol] + Gly-Cys [cytosol] + proton [cytosol] + hydrogenphosphate [cytosol]

92. Glycerol diffusion extracellular to periplasm (GLYCtex)
   Glycerol [extracellular space] <-> Glycerol [periplasm]

93. Glycerol Transport via Channel, periplasmatic (GLYCtpp)
   Glycerol [cytosol] <-> Glycerol [periplasm]

94. Glycyl-L-glutamine diffusion extracellular to periplasm (GLYGLNtex)
   Glycyl-L-glutamine [extracellular space] <-> Glycyl-L-glutamine [periplasm]

95. Glycyl-L-glutamine transport via ABC system, periplasmatic (GLYGLNabcpp)
   ATP [cytosol] + Glycyl-L-glutamine [periplasm] + Water [cytosol] -> ADP [cytosol] + Glycyl-L-glutamine [cytosol] + proton [cytosol] + hydrogenphosphate [cytosol]

96. Glycyl-L-glutamate diffusion extracellular to periplasm (GLYGLUtex)
   Glycyl-L-glutamate [extracellular space] <-> Glycyl-L-glutamate [periplasm]

97. Glycyl-L-glutamate transport via ABC system, periplasmatic (GLYGLUabcpp)
   ATP [cytosol] + Glycyl-L-glutamate [periplasm] + Water [cytosol] -> ADP [cytosol] + Glycyl-L-glutamate [cytosol] + proton [cytosol] + hydrogenphosphate [cytosol]

98. Glycylleucine diffusion extracellular to periplasm (GLYLEUtex)
   Glycylleucine [extracellular space] <-> Glycylleucine [periplasm]

99. Transport of Glycylleucine by the Apical Pept1 Amino Acid Transporters, periplasmatic (GLYLEUPEPT1tcpp)
   Glycylleucine [periplasm] + proton [periplasm] -> Glycylleucine [cytosol] + proton [cytosol]

100. Glycyl-L-methionine diffusion extracellular to periplasm (GLYMETtex)
   Glycyl-L-methionine [extracellular space] <-> Glycyl-L-methionine [periplasm]

101. Glycyl-L-methionine transport via ABC system, periplasmatic (GLYMETabcpp)
   ATP [cytosol] + Glycyl-L-methionine [periplasm] + Water [cytosol] -> ADP [cytosol] + Glycyl-L-methionine [cytosol] + proton [cytosol] + hydrogenphosphate [cytosol]

102. Glycylphenylalanine diffusion extracellular to periplasm (GLYPHEtex)
   Glycylphenylalanine [extracellular space] <-> Glycylphenylalanine [periplasm]

103. Glycyl-L-phenylalanine transport via ABC system, periplasmatic (GLYPHEabcpp)
   ATP [cytosol] + Glycylphenylalanine [periplasm] + Water [cytosol] -> ADP [cytosol] + Glycylphenylalanine [cytosol] + proton [cytosol] + hydrogenphosphate [cytosol]

104. Glycylproline diffusion extracellular to periplasm (GLYPROtex)
   Glycylproline [extracellular space] <-> Glycylproline [periplasm]

105. Glycyl-L-proline transport via ABC system, periplasmatic (GLYPROabcpp)
   ATP [cytosol] + Glycylproline [periplasm] + Water [cytosol] -> ADP [cytosol] + Glycylproline [cytosol] + proton [cytosol] + hydrogenphosphate [cytosol]

106. Glycyl-L-tyrosine diffusion extracellular to periplasm (GLYTYRtex)
   Glycyl-L-tyrosine [extracellular space] <-> Glycyl-L-tyrosine [periplasm]

107. Glycyl-L-tyrosine transport via ABC system, periplasmatic (GLYTYRabcpp)
   ATP [cytosol] + Glycyl-L-tyrosine [periplasm] + Water [cytosol] -> ADP [cytosol] + Glycyl-L-tyrosine [cytosol] + proton [cytosol] + hydrogenphosphate [cytosol]

108. Water diffusion extracellular to periplasm (H2Otex)
   Water [extracellular space] <-> Water [periplasm]

109. H2O Transport via Diffusion, periplasmatic (H2Otpp)
   Water [periplasm] <-> Water [cytosol]

110. Mercury (Hg+2) ABC transporter, periplasmatic (HG2abcpp)
   ATP [cytosol] + Water [cytosol] + Hg2+ [cytosol] -> ADP [cytosol] + proton [cytosol] + Hg2+ [periplasm] + hydrogenphosphate [cytosol]

111. Hg2+ diffusion extracellular to periplasm (HG2tex)
   Hg2+ [extracellular space] <-> Hg2+ [periplasm]

112. Hypoxanthine diffusion extracellular to periplasm (HXANtex)
   Hypoxanthine [extracellular space] <-> Hypoxanthine [periplasm]

113. Hypoxanthine Transport, periplasmatic (HYXNtpp)
   Hypoxanthine [periplasm] <-> Hypoxanthine [cytosol]

114. proton diffusion extracellular to periplasm (Htex)
   proton [extracellular space] <-> proton [periplasm]

115. L-isoleucine diffusion extracellular to periplasm (ILE_Ltex)
   L-isoleucine [extracellular space] <-> L-isoleucine [periplasm]

116. L-isoleucine transport via ABC system, periplasmatic (ILEabcpp)
   ATP [cytosol] + Water [cytosol] + L-isoleucine [periplasm] -> ADP [cytosol] + proton [cytosol] + L-isoleucine [cytosol] + hydrogenphosphate [cytosol]

117. L-isoleucine reversible transport via proton symport, periplasmatic (ILEt2rpp)
   proton [periplasm] + L-isoleucine [periplasm] <-> proton [cytosol] + L-isoleucine [cytosol]

118. L-leucine diffusion extracellular to periplasm (LEU_Ltex)
   L-leucine [extracellular space] <-> L-leucine [periplasm]

119. L-leucine transport via ABC system, periplasmatic (LEUabcpp)
   ATP [cytosol] + Water [cytosol] + L-leucine [periplasm] -> ADP [cytosol] + proton [cytosol] + L-leucine [cytosol] + hydrogenphosphate [cytosol]

120. L-leucine reversible transport via proton symport, periplasmatic (LEUt2rpp)
   proton [periplasm] + L-leucine [periplasm] <-> proton [cytosol] + L-leucine [cytosol]

121. Maltose diffusion extracellular to periplasm (MALTtex)
   Maltose [extracellular space] <-> Maltose [periplasm]

122. maltose transport via PEP:Pyr PTS, periplasmatic (MALTptspp)
   Maltose [periplasm] + Phosphoenolpyruvate [cytosol] -> Maltose 6-phosphate [cytosol] + Pyruvate [cytosol]

123. (S)-malate(2-) diffusion extracellular to periplasm (MAL_Ltex)
   L-malate [extracellular space] <-> L-malate [periplasm]

124. na1[c]/malate symporter, periplasmatic (MALNAtpp)
   L-malate [periplasm] + Sodium [periplasm] <-> L-malate [cytosol] + Sodium [cytosol]

125. L-malate reversible transport via proton symport, periplasmatic (MALt2rpp)
   proton [periplasm] + L-malate [periplasm] <-> proton [cytosol] + L-malate [cytosol]

126. D-Mannose diffusion extracellular to periplasm (MANtex)
   D-Mannose [extracellular space] <-> D-Mannose [periplasm]

127. D-mannose transport via PEP:Pyr PTS, periplasmatic (MANptspp)
   D-Mannose [periplasm] + Phosphoenolpyruvate [cytosol] -> D-Mannose 6-phosphate [cytosol] + Pyruvate [cytosol]

128. L-methionyl-L-alanine diffusion extracellular to periplasm (METALAtex)
   L-methionyl-L-alanine [extracellular space] <-> L-methionyl-L-alanine [periplasm]

129. L-methionyl-L-alanine transport via ABC system, periplasmatic (METALAabcpp)
   ATP [cytosol] + Water [cytosol] + L-methionyl-L-alanine [periplasm] -> ADP [cytosol] + proton [cytosol] + L-methionyl-L-alanine [cytosol] + hydrogenphosphate [cytosol]

130. L-methionine-R-sulfoxide diffusion extracellular to periplasm (METSOX_R_Ltex)
   L-methionine-R-sulfoxide [extracellular space] <-> L-methionine-R-sulfoxide [periplasm]

131. L-methionine R-oxide transport via ABC system, periplasmatic (METSOX2abcpp)
   ATP [cytosol] + Water [cytosol] + L-methionine-R-sulfoxide [periplasm] -> ADP [cytosol] + proton [cytosol] + L-methionine-R-sulfoxide [cytosol] + hydrogenphosphate [cytosol]

132. L-Methionine Sulfoxide diffusion extracellular to periplasm (METSOX_S_Ltex)
   L-Methionine Sulfoxide [extracellular space] <-> L-Methionine Sulfoxide [periplasm]

133. L-methionine S-oxide transport via ABC system, periplasmatic (METSOX1abcpp)
   ATP [cytosol] + Water [cytosol] + L-Methionine Sulfoxide [periplasm] -> ADP [cytosol] + proton [cytosol] + L-Methionine Sulfoxide [cytosol] + hydrogenphosphate [cytosol]

134. D-Methionine diffusion extracellular to periplasm (MET_Dtex)
   D-Methionine [extracellular space] <-> D-Methionine [periplasm]

135. D-methionine transport via ABC system, periplasmatic (METDabcpp)
   ATP [cytosol] + Water [cytosol] + D-Methionine [periplasm] -> ADP [cytosol] + proton [cytosol] + D-Methionine [cytosol] + hydrogenphosphate [cytosol]

136. L-methionine diffusion extracellular to periplasm (MET_Ltex)
   L-methionine [extracellular space] <-> L-methionine [periplasm]

137. L-methionine transport via ABC system, periplasmatic (METabcpp)
   ATP [cytosol] + Water [cytosol] + L-methionine [periplasm] -> ADP [cytosol] + proton [cytosol] + L-methionine [cytosol] + hydrogenphosphate [cytosol]

138. magnesium diffusion extracellular to periplasm (MG2tex)
   magnesium [extracellular space] <-> magnesium [periplasm]

139. magnesium transport via ABC system, periplasmatic (MG2abcpp)
   ATP [cytosol] + Water [cytosol] + magnesium [periplasm] -> ADP [cytosol] + proton [cytosol] + magnesium [cytosol] + hydrogenphosphate [cytosol]

140. magnesium transport in/out via permease (no H+), periplasmatic (MGt5pp)
   magnesium [cytosol] <-> magnesium [periplasm]

141. Mn2+ diffusion extracellular to periplasm (MN2tex)
   Mn2+ [extracellular space] <-> Mn2+ [periplasm]

142. manganese transport in via proton symport, periplasmatic (MNt2pp)
   proton [periplasm] + Mn2+ [periplasm] -> proton [cytosol] + Mn2+ [cytosol]

143. D-Mannitol diffusion extracellular to periplasm (MNLtex)
   D-Mannitol [extracellular space] <-> D-Mannitol [periplasm]

144. mannitol transport via PEP:Pyr PTS, periplasmatic (MNLptspp)
   D-Mannitol [periplasm] + Phosphoenolpyruvate [cytosol] -> D-Mannitol 1-phosphate [cytosol] + Pyruvate [cytosol]

145. Menaquinone 7 diffusion extracellular to periplasm (MQN7tex)
   Menaquinone 7 [extracellular space] <-> Menaquinone 7 [periplasm]

146. Menaquinone secretion (menaquinone 7), periplasmatic (MK7tepp)
   Menaquinone 7 [periplasm] -> Menaquinone 7 [cytosol]

147. Sodium diffusion extracellular to periplasm (NA1tex)
   Sodium [extracellular space] <-> Sodium [periplasm]

148. Nicotinic acid transport by proton symport reversible, periplasmatic (NACt2rpp)
   proton [cytosol] + Nicotinate [cytosol] <-> proton [periplasm] + Nicotinate [periplasm]

149. Nicotinate diffusion extracellular to periplasm (NACtex)
   Nicotinate [extracellular space] <-> Nicotinate [periplasm]

150. sodium transport out via proton antiport, periplasmatic (NAt3pp)
   proton [periplasm] + Sodium [cytosol] -> proton [cytosol] + Sodium [periplasm]

151. Transport of Ammonium ion, periplasmatic (NH4tbpp)
   Ammonium [periplasm] <-> Ammonium [cytosol]

152. Ammonium diffusion extracellular to periplasm (NH4tex)
   Ammonium [extracellular space] <-> Ammonium [periplasm]

153. O2 transport in via diffusion, periplasmatic (O2t5ipp)
   O2 [periplasm] -> O2 [cytosol]

154. O2 diffusion extracellular to periplasm (O2tex)
   O2 [extracellular space] <-> O2 [periplasm]

155. Lead diffusion extracellular to periplasm (PBtex)
   Lead [extracellular space] <-> Lead [periplasm]

156. Lead (Pb+2) ABC transporter, periplasmatic (PBtpp)
   ATP [cytosol] + Water [cytosol] + Lead [cytosol] -> ADP [cytosol] + proton [cytosol] + Lead [periplasm] + hydrogenphosphate [cytosol]

157. Protoheme diffusion extracellular to periplasm (PHEMEtex)
   Protoheme [extracellular space] <-> Protoheme [periplasm]

158. Heme transport via ABC system, periplasmatic (HEMEtipp)
   ATP [cytosol] + Water [cytosol] + Protoheme [periplasm] -> ADP [cytosol] + proton [cytosol] + Protoheme [cytosol] + hydrogenphosphate [cytosol]

159. Transport of Orthophosphate, periplasmatic (PIt6bpp)
   proton [periplasm] + hydrogenphosphate [periplasm] <-> proton [cytosol] + hydrogenphosphate [cytosol]

160. hydrogenphosphate diffusion extracellular to periplasm (PItex)
   hydrogenphosphate [extracellular space] <-> hydrogenphosphate [periplasm]

161. (R)-Pantothenate diffusion extracellular to periplasm (PNTO_Rtex)
   (R)-Pantothenate [extracellular space] <-> (R)-Pantothenate [periplasm]

162. Pantothenate sodium symporter, periplasmatic (PNTOt4pp)
   Sodium [periplasm] + (R)-Pantothenate [periplasm] -> Sodium [cytosol] + (R)-Pantothenate [cytosol]

163. Propionate transport via proton symport reversible, periplasmatic (PPAt2rpp)
   proton [cytosol] + Propionate [cytosol] <-> proton [periplasm] + Propionate [periplasm]

164. propionate diffusion extracellular to periplasm (PPAtex)
   Propionate [extracellular space] <-> Propionate [periplasm]

165. Diphosphate export via proton symport, periplasmatic (PPIt2epp)
   proton [cytosol] + Diphosphate [cytosol] -> proton [periplasm] + Diphosphate [periplasm]

166. Diphosphate diffusion extracellular to periplasm (PPItex)
   Diphosphate [extracellular space] <-> Diphosphate [periplasm]

167. L-proline diffusion extracellular to periplasm (PRO_Ltex)
   L-proline [extracellular space] <-> L-proline [periplasm]

168. proline transporter, periplasmatic (PROt4rpp)
   Sodium [periplasm] + L-proline [periplasm] <-> Sodium [cytosol] + L-proline [cytosol]

169. Putrescine diffusion extracellular to periplasm (PTRCtex)
   Putrescine [extracellular space] <-> Putrescine [periplasm]

170. Putrescine-ABC transport, periplasmatic (PTRCabcpp), EC 3.6.3.31
   ATP [cytosol] + Water [cytosol] + Putrescine [periplasm] -> ADP [cytosol] + proton [cytosol] + hydrogenphosphate [cytosol] + Putrescine [cytosol]

171. Riboflavin diffusion extracellular to periplasm (RIBFLVtex)
   Riboflavin [extracellular space] <-> Riboflavin [periplasm]

172. riboflavin transport in via proton symport reversible, periplasmatic (RIBFLVt2rpp)
   proton [periplasm] + Riboflavin [periplasm] <-> proton [cytosol] + Riboflavin [cytosol]

173. Salicin diffusion extracellular to periplasm (SALCNtex)
   Salicin [extracellular space] <-> Salicin [periplasm]

174. salicin transport via PEP:Pyr PTS, periplasmatic (SALCptspp)
   Phosphoenolpyruvate [cytosol] + Salicin [periplasm] -> Pyruvate [cytosol] + Salicin 6-phosphate [cytosol]

175. D-glucitol diffusion extracellular to periplasm (SBT_Dtex)
   D-glucitol [extracellular space] <-> D-glucitol [periplasm]

176. D sorbitol transport via PEPPyr PTS, periplasmatic (SBTptspp)
   Phosphoenolpyruvate [cytosol] + D-glucitol [periplasm] -> Pyruvate [cytosol] + D-Sorbitol 6-phosphate [cytosol]

177. L-serine diffusion extracellular to periplasm (SER_Ltex)
   L-serine [extracellular space] <-> L-serine [periplasm]

178. L-serine reversible transport via proton symport, periplasmatic (SERt2rpp)
   proton [periplasm] + L-serine [periplasm] <-> proton [cytosol] + L-serine [cytosol]

179. Siroheme diffusion extracellular to periplasm (SHEMEtex)
   Siroheme [extracellular space] <-> Siroheme [periplasm]

180. Siroheme transport via ABC system, periplasmatic (SHEMEabcpp)
   ATP [cytosol] + Water [cytosol] + Siroheme [periplasm] -> ADP [cytosol] + proton [cytosol] + hydrogenphosphate [cytosol] + Siroheme [cytosol]

181. sulfate diffusion extracellular to periplasm (SO4tex)
   sulfate [extracellular space] <-> sulfate [periplasm]

182. sulfate transport in via proton symport, periplasmatic (SO4t2pp)
   proton [periplasm] + sulfate [periplasm] <-> proton [cytosol] + sulfate [cytosol]

183. Spermidine diffusion extracellular to periplasm (SPMDtex)
   Spermidine [extracellular space] <-> Spermidine [periplasm]

184. spermidine transport via ABC system, periplasmatic (SPMDabcpp), EC 3.6.3.31
   ATP [cytosol] + Water [cytosol] + Spermidine [periplasm] -> ADP [cytosol] + proton [cytosol] + hydrogenphosphate [cytosol] + Spermidine [cytosol]

185. Succinate diffusion extracellular to periplasm (SUCCtex)
   Succinate [extracellular space] <-> Succinate [periplasm]

186. succinate transport via proton symport, periplasmatic (SUCCt2rpp)
   proton [periplasm] + Succinate [periplasm] <-> proton [cytosol] + Succinate [cytosol]

187. Sucrose diffusion extracellular to periplasm (SUCRtex)
   Sucrose [extracellular space] <-> Sucrose [periplasm]

188. sucrose transport via PEP:Pyr PTS, periplasmatic (SUCptspp)
   Phosphoenolpyruvate [cytosol] + Sucrose [periplasm] -> Pyruvate [cytosol] + Sucrose 6-phosphate [cytosol]

189. Taurine diffusion extracellular to periplasm (TAURtex)
   Taurine [extracellular space] <-> Taurine [periplasm]

190. taurine transport via ABC system, periplasmatic (TAURabcpp), EC 3.6.3.36
   ATP [cytosol] + Water [cytosol] + Taurine [periplasm] -> ADP [cytosol] + proton [cytosol] + hydrogenphosphate [cytosol] + Taurine [cytosol]

191. Thiamin diffusion extracellular to periplasm (THMtex)
   Thiamin [extracellular space] <-> Thiamin [periplasm]

192. thiamine transport via ABC system, periplasmatic (THMabcpp)
   ATP [cytosol] + Water [cytosol] + Thiamin [periplasm] -> ADP [cytosol] + proton [cytosol] + hydrogenphosphate [cytosol] + Thiamin [cytosol]

193. Thymidine diffusion extracellular to periplasm (THYMDtex)
   Thymidine [extracellular space] <-> Thymidine [periplasm]

194. Thymidine Transport in via Proton Symport Reversible, periplasmatic (THMDt2rpp)
   proton [periplasm] + Thymidine [periplasm] <-> proton [cytosol] + Thymidine [cytosol]

195. Trehalose diffusion extracellular to periplasm (TREtex)
   Trehalose [extracellular space] <-> Trehalose [periplasm]

196. trehalose transport via PEP:Pyr PTS, periplasmatic (TREptspp), EC 2.7.1.69
   Phosphoenolpyruvate [cytosol] + Trehalose [periplasm] -> Pyruvate [cytosol] + alpha,alpha-Trehalose 6-phosphate [cytosol]

197. uracil diffusion extracellular to periplasm (URAtex)
   uracil [extracellular space] <-> uracil [periplasm]

198. uracil transport in via proton symport, periplasmatic (URAt2pp)
   proton [periplasm] + uracil [periplasm] -> proton [cytosol] + uracil [cytosol]

199. L-valine diffusion extracellular to periplasm (VAL_Ltex)
   L-valine [extracellular space] <-> L-valine [periplasm]

200. L-valine transport via ABC system, periplasmatic (VALabcpp)
   ATP [cytosol] + Water [cytosol] + L-valine [periplasm] -> ADP [cytosol] + proton [cytosol] + hydrogenphosphate [cytosol] + L-valine [cytosol]

201. L-valine reversible transport via proton symport, periplasmatic (VALt2rpp)
   proton [periplasm] + L-valine [periplasm] <-> proton [cytosol] + L-valine [cytosol]

202. Xanthine diffusion extracellular to periplasm (XANtex)
   Xanthine [extracellular space] <-> Xanthine [periplasm]

203. xanthine transport in via proton symport, periplasmatic (XANt2pp)
   proton [periplasm] + Xanthine [periplasm] -> proton [cytosol] + Xanthine [cytosol]